# RNA biosynthesis > RNA polymerase II-dependent transcription > transcription initiation > TFIIh basal transcription factor complex > CAK kinase module

Organism: Salvia bowleyana
Source: MapMan bin assignment (PLAZA 5.0)

RNA biosynthesis > RNA polymerase II-dependent transcription > transcription initiation > TFIIh basal transcription factor complex > CAK kinase module > cyclin component (1):
SalBow7G0803

RNA biosynthesis > RNA polymerase II-dependent transcription > transcription initiation > TFIIh basal transcription factor complex > CAK kinase module > cyclin-dependent kinase component (1):
SalBow5G4682

RNA biosynthesis > RNA polymerase II-dependent transcription > transcription initiation > TFIIh basal transcription factor complex > CAK kinase module > scaffolding component TFB3 (1):
- SalBow7G3475

Identifier: 15.3.3.5.2
Parent bin: RNA biosynthesis > RNA polymerase II-dependent transcription > transcription initiation > TFIIh basal transcription factor complex
Child terms with annotated genes: RNA biosynthesis > RNA polymerase II-dependent transcription > transcription initiation > TFIIh basal transcription factor complex > CAK kinase module > cyclin component (1); RNA biosynthesis > RNA polymerase II-dependent transcription > transcription initiation > TFIIh basal transcription factor complex > CAK kinase module > cyclin-dependent kinase component (1); RNA biosynthesis > RNA polymerase II-dependent transcription > transcription initiation > TFIIh basal transcription factor complex > CAK kinase module > scaffolding component TFB3 (1)
